Ribosome 30S subunit in Luteolibacter luteus G-1-1-1

Genome GCF_012913485.1 (Verrucomicrobiota); 20 of 21 orthologous groups present.

- RpsA, Ribosomal protein S1 (COG0539): HHL09_RS10880 (WP_169454667.1, 569 aa)
- RpsB, Ribosomal protein S2 (COG0052): HHL09_RS06545 (WP_169453767.1, 227 aa)
- RpsC, Ribosomal protein S3 (COG0092): HHL09_RS09690 (WP_169454391.1, 235 aa)
- RpsD, Ribosomal protein S4 or related protein (COG0522): HHL09_RS01005 (WP_169452642.1, 203 aa)
- RpsF, Ribosomal protein S6 (COG0360): HHL09_RS14755 (WP_169455393.1, 95 aa)
- RpsG, Ribosomal protein S7 (COG0049): HHL09_RS09740 (WP_169454412.1, 157 aa)
- RpsH, Ribosomal protein S8 (COG0096): HHL09_RS09655 (WP_169454371.1, 132 aa)
- RpsI, Ribosomal protein S9 (COG0103): HHL09_RS18025 (WP_169456023.1, 131 aa)
- RpsJ, Ribosomal protein S10 (COG0051): HHL09_RS09730 (WP_035611700.1, 102 aa)
- RpsK, Ribosomal protein S11 (COG0100): HHL09_RS01010 (WP_035616347.1, 125 aa)
- RpsL, Ribosomal protein S12 (COG0048): HHL09_RS09745 (WP_169454414.1, 139 aa)
- RpsM, Ribosomal protein S13 (COG0099): HHL09_RS01015 (WP_169452643.1, 122 aa)
- RpsN, Ribosomal protein S14 (COG0199): HHL09_RS05020 (WP_169453381.1, 89 aa)
- RpsO, Ribosomal protein S15P/S13E (COG0184): HHL09_RS20805 (WP_169456578.1, 85 aa)
- RpsP, Ribosomal protein S16 (COG0228): HHL09_RS02825 (WP_169452977.1, 83 aa)
- RpsQ, Ribosomal protein S17 (COG0186): HHL09_RS09675 (WP_169454380.1, 90 aa)
- RpsR, Ribosomal protein S18 (COG0238): HHL09_RS01710 (WP_205761049.1, 61 aa)
- RpsS, Ribosomal protein S19 (COG0185): HHL09_RS09705 (WP_169454401.1, 89 aa)
- RpsT, Ribosomal protein S20 (COG0268): HHL09_RS17390 (WP_169455889.1, 87 aa)
- RpsU, Ribosomal protein S21 (COG0828): HHL09_RS16870 (WP_240963646.1, 86 aa)
Not found in this genome: RpsE (COG0098)
